Lipoprotein biosynthesis (diacylglyceryl transfer) in Alistipes shahii WAL 8301

Class: Protein modification. Proteins placed by automatic annotation (unreviewed entries).

Member: phosphatidylglycerol--prolipoprotein diacylglyceryl transferase (EC 2.5.1.145). Genes: lgt (AL1_20080, D4IN23)
  L-cysteinyl-[prolipoprotein] + a 1,2-diacyl-sn-glycero-3-phospho-(1'-sn-glycerol) = an S-1,2-diacyl-sn-glyceryl-L-cysteinyl-[prolipoprotein] + sn-glycerol 1-phosphate + H(+) [RHEA:56712]
